Phytoene biosynthesis in Microbotryum intermedium

Class: Carotenoid biosynthesis. Proteins placed by automatic annotation (unreviewed entries).

Sub-pathway: all-trans-phytoene from geranylgeranyl diphosphate
Step 1 of 1: 15-cis-phytoene synthase (EC 2.5.1.32); lycopene beta-cyclase (EC 5.5.1.19). Genes: BQ2448_1528 (A0A238FE20)
  2 (2E,6E,10E)-geranylgeranyl diphosphate = 15-cis-phytoene + 2 diphosphate [RHEA:34475]
  gamma-carotene = all-trans-beta-carotene [RHEA:32239]
  all-trans-lycopene = gamma-carotene [RHEA:32219]
